Phagosome - Quercus suber (cork oak)
KEGG pathway qsu04145
Organism: Quercus suber (cork oak) (Eukaryotes > Plants > Eudicots > Beech family)
The steps and any description are KEGG's general ones. This genome's genes are matched to them by orthology.
Class: Cellular Processes > Transport and catabolism

[Interactions and regulation (reference wiring, genes placed by orthology)]
112039537 [RAB5C] group (112039537 [RAB5C], 112038557 [RAB5C], 112007471 [RAB5C], 112004584 [RAB5C], 112031079 [RAB5C]) binds 112033997 [PIK3C3].
112007558 [RAB7A] group (112007558 [RAB7A], 112028516 [RAB7A], 112024093 [RAB7A], 111995951 [RAB7A], 111985107 [RAB7A], 112014438 [RAB7A], 112035050 [RAB7A]) binds the complex of 112040242 [TUBA] group (112040242 [TUBA], 111996881 [TUBA], 112004381 [TUBA], 112003899 [TUBA], 112010426 [TUBA], 112017746 [TUBA], 111995722 [TUBA], 112004723 [TUBA]) + 111993348 [TUBB] group (111993348 [TUBB], 111985755 [TUBB], 112021165 [TUBB], 111989579 [TUBB], 111999000 [TUBB], 111999003 [TUBB], 112012119 [TUBB], 112004091 [TUBB], 112037168 [TUBB], 112037187 [TUBB]).
112040242 [TUBA] group binds 111993348 [TUBB] group.

[Genes]
111990294: syntaxin-81 [K08492]
112013067: 25.3 kDa vesicle transport protein [K08517]
112010733: 25.3 kDa vesicle transport protein-like isoform X1 [K08517]
111998983: 25.3 kDa vesicle transport protein-like [K08517]
111998984: 25.3 kDa vesicle transport protein-like [K08517]
112039537: ras-related protein Rab5 [K07889]
112038557: ras-related protein RHN1-like [K07889]
112007471: ras-related protein RHN1-like isoform X1 [K07889]
112004584: ras-related protein RABF1-like [K07889]
112031079: ras-related protein RABF1 [K07889]
112033997: phosphatidylinositol 3-kinase, root isoform [K00914; EC 2.7.1.137]
112034652: V-type proton ATPase catalytic subunit A [K02145; EC 7.1.2.2]
112028132: V-type proton ATPase subunit B2 [K02147]
112009016: V-type proton ATPase subunit C-like [K02148]
112025646: V-type proton ATPase subunit C [K02148]
112019599: V-type proton ATPase subunit D-like [K02149]
112030929: V-type proton ATPase subunit D-like [K02149]
112010996: V-type proton ATPase subunit D [K02149]
112017123: V-type proton ATPase subunit E2 [K02150]
112031179: V-type proton ATPase subunit E-like [K02150]
111987444: V-type proton ATPase subunit F [K02151]
111987486: V-type proton ATPase subunit F [K02151]
112005405: V-type proton ATPase subunit F [K02151]
112000035: V-type proton ATPase subunit G-like [K02152]
111993123: V-type proton ATPase subunit G3-like isoform X1 [K02152]
112022779: V-type proton ATPase subunit G1-like isoform X1 [K02152]
112038065: V-type proton ATPase subunit e1 [K02153]
112027035: V-type proton ATPase subunit a3-like [K02154]
111995652: V-type proton ATPase subunit a2-like [K02154]
111988451: V-type proton ATPase subunit a1 [K02154]
111986982: V-type proton ATPase subunit d2 [K02146]
112039738: V-type proton ATPase subunit H [K02144]
111996644: V-type proton ATPase 16 kDa proteolipid subunit-like [K02155]
111993662: V-type proton ATPase subunit c4 [K02155]
111996613: V-type proton ATPase 16 kDa proteolipid subunit-like [K02155]
112022597: V-type proton ATPase 16 kDa proteolipid subunit isoform X1 [K02155]
112019332: V-type proton ATPase subunit c''2-like [K03661]
111997647: V-type proton ATPase subunit c''2 [K03661]
112007558: ras-related protein Rab7 [K07897; EC 3.6.5.2]
112028516: ras-related protein Rab7-like [K07897; EC 3.6.5.2]
112024093: ras-related protein Rab7 [K07897; EC 3.6.5.2]
111995951: ras-related protein Rab7-like [K07897; EC 3.6.5.2]
111985107: ras-related protein Rab7-like [K07897; EC 3.6.5.2]
112014438: ras-related protein Rab7 [K07897; EC 3.6.5.2]
112035050: ras-related protein RABG3f [K07897; EC 3.6.5.2]
112040242: tubulin alpha chain-like [K07374]
111996881: tubulin alpha chain-like [K07374]
112004381: tubulin alpha chain-like isoform X1 [K07374]
112003899: tubulin alpha-3 chain [K07374]
112010426: tubulin alpha chain [K07374]
112017746: tubulin alpha chain-like [K07374]
111995722: tubulin alpha-2 chain [K07374]
112004723: tubulin alpha-3 chain-like [K07374]
111993348: tubulin beta chain-like [K07375]
111985755: tubulin beta chain-like [K07375]
112021165: tubulin beta chain-like [K07375]
111989579: tubulin beta-4 chain [K07375]
111999000: tubulin beta-1 chain [K07375]
111999003: tubulin beta-1 chain [K07375]
112012119: tubulin beta-2 chain [K07375]
112004091: tubulin beta-2 chain-like [K07375]
112037168: tubulin beta-5 chain [K07375]
112037187: tubulin beta-5 chain-like [K07375]
111991788: putative 1-phosphatidylinositol-3-phosphate 5-kinase FAB1C [K00921; EC 2.7.1.150]
112019801: 1-phosphatidylinositol-3-phosphate 5-kinase FAB1B-like isoform X1 [K00921; EC 2.7.1.150]
112020276: 1-phosphatidylinositol 3-phosphate 5-kinase fab1-like [K00921; EC 2.7.1.150]
112003631: 1-phosphatidylinositol-3-phosphate 5-kinase FAB1B [K00921; EC 2.7.1.150]
112015544: preprotein translocase subunit SCY1, chloroplastic [K10956]
111987566: protein transport protein Sec61 subunit alpha-like [K10956]
112000095: protein transport protein Sec61 subunit alpha-like [K10956]
111994397: protein transport protein Sec61 subunit beta [K09481]
112005390: protein transport protein Sec61 subunit beta-like [K09481]
112004163: protein transport protein Sec61 subunit beta [K09481]
112006393: protein transport protein Sec61 subunit gamma-1 [K07342]
112032274: protein transport protein Sec61 subunit gamma-like [K07342]
112032280: protein transport protein Sec61 subunit gamma-like [K07342]
112034149: calreticulin-like [K08057]
111984814: calreticulin-3 [K08057]
112039564: calnexin homolog [K08054]
111994624: calnexin homolog 1-like [K08054]
111993067: rac-like GTP-binding protein RAC2 [K04392]
112025034: rac-like GTP-binding protein ARAC7 [K04392]
112020116: rac-like GTP-binding protein RAC1 [K04392]
112013274: rac-like GTP-binding protein 5 isoform X1 [K04392]
112038767: rac-like GTP-binding protein ARAC1 [K04392]
112009736: rac-like GTP-binding protein 5 [K04392]
112031636: rac-like GTP-binding protein 3 [K04392]
112040065: rac-like GTP-binding protein RAC2 [K04392]
